One subsystem of AGORA2 Haemophilus parainfluenzae HK2019, a genome-scale metabolic model of Haemophilus parainfluenzae HK2019, version 2.01: 25 reactions and 32 genes.
Reactions are grouped by the subsystem they have in other AGORA2 strains.

1. Enolase, EC 4.2.1.11
   D-Glycerate 2-phosphate <-> H2O + Phosphoenolpyruvate  (cytoplasm)
   Genes: 1095746.3.1007_3.peg

2. Pyruvate Kinase, EC 2.7.1.40
   ADP + H+ + Phosphoenolpyruvate -> ATP + Pyruvate  (cytoplasm)
   Genes: 1095746.3.540_36.peg

3. L-Lactate Dehydrogenase, EC 1.1.1.27
   L-lactate + NAD+ <-> H+ + NADH + Pyruvate  (cytoplasm)
   Genes: HMPREF1119_RS04570 or HMPREF1119_RS04570

4. fructose-1-phosphate kinase, EC 2.7.1.56
   ATP + D-Fructose 1-phosphate -> ADP + D-Fructose 1,6-bisphosphate + H+  (cytoplasm)
   Genes: (unknown gene and (HMPREF1119_RS08575 or WP_005699155.1)) or HMPREF1119_RS09275 or WP_005699251.1

5. Fructose-Bisphosphate Aldolase, EC 4.1.2.13
   D-Fructose 1,6-bisphosphate <-> Dihydroxyacetone phosphate + Glyceraldehyde 3-phosphate  (cytoplasm)
   Genes: 1095746.3.1039_5.peg

6. Triose-Phosphate Isomerase, EC 5.3.1.1
   Dihydroxyacetone phosphate <-> Glyceraldehyde 3-phosphate  (cytoplasm)
   Genes: 1095746.3.316_45.peg

7. Glyceraldehyde-3-Phosphate Dehydrogenase, EC 1.2.1.12, 1.2.1.59
   Glyceraldehyde 3-phosphate + NAD+ + phosphate <-> 3-Phospho-D-glyceroyl phosphate + H+ + NADH  (cytoplasm)
   Genes: 1095746.3.1622_11.peg

8. Acylphosphatase, EC 3.6.1.7
   3-Phospho-D-glyceroyl phosphate + H2O -> 3-Phospho-D-glycerate + H+ + phosphate  (cytoplasm)
   Genes: HMPREF1119_RS07610

9. Phosphoglycerate Kinase, EC 2.7.2.3
   3-Phospho-D-glycerate + ATP <-> 3-Phospho-D-glyceroyl phosphate + ADP  (cytoplasm)
   Genes: 1095746.3.1040_30.peg

10. Diphosphoglyceromutase, EC 5.4.2.4
   3-Phospho-D-glyceroyl phosphate <-> 2,3-bisphosphonato-D-glycerate(5-) + H+  (cytoplasm)
   Genes: WP_005698308.1

11. Phosphoglycerate Mutase, EC 5.4.2.1, 5.4.2.11, 5.4.2.12
   D-Glycerate 2-phosphate <-> 3-Phospho-D-glycerate  (cytoplasm)
   Genes: 1095746.3.300_33.peg

12. Fructose-Bisphosphatase, EC 3.1.3.11
   D-Fructose 1,6-bisphosphate + H2O -> D-Fructose 6-phosphate + phosphate  (cytoplasm)
   Genes: 1095746.3.1569_8.peg or 1095746.3.204_10.peg

13. beta-D-Glucose 6-phosphate ketol-isomerase, EC 5.3.1.9
   beta-D-glucose 6-phosphate <-> D-Fructose 6-phosphate  (cytoplasm)
   Genes: HMPREF1119_RS07200 or WP_005699380.1

14. Phosphofructokinase, EC 2.7.1.11
   ATP + D-Fructose 6-phosphate -> ADP + D-Fructose 1,6-bisphosphate + H+  (cytoplasm)
   Genes: 1095746.3.1392_22.peg

15. Glucose-6-Phosphate Isomerase, EC 5.3.1.9
   D-Glucose 6-phosphate <-> D-Fructose 6-phosphate  (cytoplasm)
   Genes: 1095746.3.537_27.peg

16. Glucose-1-phosphatase, irreversible
   D-Glucose 1-phosphate + H2O -> D-glucose + phosphate  (cytoplasm)
   Genes: WP_005698019.1 or HMPREF1119_RS05440

17. aldose 1-epimerase (glucose), reversible, EC 5.1.3.3
   beta D-glucose <-> D-glucose  (cytoplasm)
   Genes: HMPREF1119_RS09280 or HMPREF1119_RS07985

18. Hexokinase (D-Glucose:ATP), EC 2.7.1.1, 2.7.1.2
   ATP + D-glucose -> ADP + D-Glucose 6-phosphate + H+  (cytoplasm)

19. alpha-D-Glucose 6-phosphate ketol-isomerase, EC 5.3.1.9
   D-Glucose 6-phosphate <-> beta-D-glucose 6-phosphate  (cytoplasm)
   Genes: HMPREF1119_RS07200 or WP_005699380.1

20. Phosphoglucomutase, EC 5.4.2.2, 5.4.2.5, 5.4.2.8
   D-Glucose 1-phosphate <-> D-Glucose 6-phosphate  (cytoplasm)

21. glucose-1-phosphate adenylyltransferase, EC 2.7.7.27
   ATP + D-Glucose 1-phosphate + H+ -> ADP alpha-D-glucoside(2-) + Diphosphate  (cytoplasm)
   Genes: unknown gene and (glgC or HMPREF1119_RS07395)

22. pyruvate dehydrogenase (dihydrolipoamide) reversible, EC 2.3.1.12
   S-Acetyldihydrolipoamide + CoA <-> Acetyl-CoA + dihydrolipoamide  (cytoplasm)
   Genes: HMPREF1119_RS06080

23. pyruvate dehydrogenase (dihydrolipoamide dehydrogenase), EC 1.8.1.4
   dihydrolipoamide + NAD+ -> H+ + lipoamide + NADH  (cytoplasm)
   Genes: HMPREF1119_RS03445

24. 3-Phospho-D-erythronate hydro-lyase
   3-Phospho-D-erythronate <-> H2O + Phosphoenol-4-deoxy-3-tetrulosonate  (cytoplasm)
   Genes: WP_005698315.1 or HMPREF1119_RS04555

25. Phosphofructokinase, EC 2.7.1.11
   ATP + D-Tagatose 6-phosphate -> ADP + H+ + D-Tagatose 1,6-biphosphate  (cytoplasm)
   Genes: (unknown gene and (WP_005699155.1 or HMPREF1119_RS08575)) or HMPREF1119_RS03010 or WP_005698796.1 or HMPREF1119_RS09275 or WP_005699251.1

Genes: HMPREF1119_RS07610, WP_005698308.1, 1095746.3.1007_3.peg, 1095746.3.1039_5.peg, 1095746.3.1569_8.peg, 1095746.3.204_10.peg, HMPREF1119_RS08575, WP_005699155.1, HMPREF1119_RS09275, WP_005699251.1, WP_005698019.1, HMPREF1119_RS05440, HMPREF1119_RS07200, WP_005699380.1, HMPREF1119_RS09280, HMPREF1119_RS07985, 1095746.3.1622_11.peg, glgC, HMPREF1119_RS07395, HMPREF1119_RS04570, HMPREF1119_RS06080, HMPREF1119_RS03445, WP_005698315.1, HMPREF1119_RS04555, 1095746.3.1392_22.peg, HMPREF1119_RS03010, WP_005698796.1, 1095746.3.537_27.peg, 1095746.3.1040_30.peg, 1095746.3.300_33.peg, 1095746.3.540_36.peg, 1095746.3.316_45.peg

Subsystem: Glycolysis/gluconeogenesis